chlorogenic acid biosynthesis I

Organism: Solanum tuberosum
Source: PotatoCyc table of 20230103 (computationally predicted pathway/genome database)

Identifier: PWY-6039
Pathway class: Cinnamate Biosynthesis
Linked pathways: (E)-4-coumaroyl-CoA -> phenylpropanoid biosynthesis, initial reactions
Evidence in the reference record: computational

Summary (from the reference record of this pathway):
Chlorogenic acids (CGAs) are a group of soluble phenolic compounds that are produced by a variety of plants, including Coffea canephora (robusta coffee). CGAs include esters formed between certain hydroxycinnamic acids and quinate or its derivative shikimate. The most common CGA compound is 5-caffeoylquinate (5-CQA) [PMID 17333503]. Other main groups of CGAs identified in green coffee beans include other CQA isomers, as well as dicaffeoylquinic and feruloylquinic acid isomers [PMID 12861362]. CGAs fulfil various physiological roles in plants. For example, they are known to be involved in the protection of plants from abiotic stresses such as UV damage and in increased resistance to bacterial infections [PMID 15107863]. Biosynthesis of 5-CQA can be catalyzed by the cytochrome P450 enzyme, CYP98A36. However, that enzyme can only hydroxylate the chlorogenic acid precursor 4-coumaroyl quinate. Another enzyme, CYP98A35, is able to metabolize both 4-coumaroyl quinate and 4-coumaroylshikimate with the same efficiency. CGA biosynthesis and accumulation occurred mainly in the shoot tip and in the phloem of the vascular bundles. The biosynthetic activity of chlorogenic acids was clearly reduced in ripening and ripe seeds, especially in Coffea canephora [PMID 18069248]. An alternate pathway for CGA biosynthesis is described in chlorogenic acid biosynthesis II.

Reaction steps:
1. L-quinate + (E)-4-coumaroyl-CoA => trans-5-O-(4-coumaroyl)-D-quinate + coenzyme A (EC 2.3.1.133; RXN-2601)
   no enzyme is linked to this step in the database
2. shikimate + (E)-4-coumaroyl-CoA => 4-coumaroylshikimate + coenzyme A (EC 2.3.1.133; 2.3.1.133-RXN)
   enzyme: shikimate O-hydroxycinnamoyltransferase, encoded by Soltu.DM.01G046460, Soltu.DM.01G046480, Soltu.DM.02G006510, Soltu.DM.02G006530, Soltu.DM.02G009000, Soltu.DM.03G018100, Soltu.DM.03G031830, Soltu.DM.05G022670, Soltu.DM.05G022690, Soltu.DM.05G022700, Soltu.DM.07G014230, Soltu.DM.08G002950, Soltu.DM.08G023980, Soltu.DM.09G000540, Soltu.DM.10G017770, Soltu.DM.12G004150
3. 4-coumaroylshikimate + NADPH + dioxygen + H+ => 5-O-caffeoylshikimate + NADP+ + H2O (EC 1.14.13.36; RXN-2581)
   enzyme: p-coumaroyl ester 3'-hydroxylase, encoded by Soltu.DM.04G023080, Soltu.DM.10G030010, Soltu.DM.12G007320
4. 5-O-caffeoylshikimate + coenzyme A => (E)-caffeoyl-CoA + shikimate (EC 2.3.1; RXN-2621)
   no enzyme is linked to this step in the database
5. H+ + trans-5-O-(4-coumaroyl)-D-quinate + dioxygen + NADPH => chlorogenate + H2O + NADP+ (EC 1.14.13.36; 1.14.13.36-RXN)
   enzyme: trans-5-O-(4-coumaroyl)-D-quinate,NADPH:oxygen oxidoreductase (3-hydroxylating), encoded by Soltu.DM.01G006490, Soltu.DM.01G006500, Soltu.DM.04G023080, Soltu.DM.10G029960, Soltu.DM.10G029970, Soltu.DM.10G029990, Soltu.DM.10G030000, Soltu.DM.10G030030, Soltu.DM.10G030040, Soltu.DM.10G030050, Soltu.DM.10G030060, Soltu.DM.12G007320
   follows step 1
6. chlorogenate + coenzyme A <=> (E)-caffeoyl-CoA + L-quinate (EC 2.3.1; RXN-2622)
   no enzyme is linked to this step in the database
7. S-adenosyl-L-methionine + (E)-caffeoyl-CoA => H+ + feruloyl-CoA + S-adenosyl-L-homocysteine (EC 2.1.1.104; CAFFEOYL-COA-O-METHYLTRANSFERASE-RXN)
   enzyme: caffeoyl-CoA O-methyltransferase, encoded by Soltu.DM.01G047320, Soltu.DM.02G028520, Soltu.DM.02G028530, Soltu.DM.02G028540, Soltu.DM.02G028550, Soltu.DM.03G003400, Soltu.DM.04G025040, Soltu.DM.04G025050, Soltu.DM.05G014010, Soltu.DM.08G001680, Soltu.DM.10G014940, Soltu.DM.12G013090
   follows step 4

Genes (41): Soltu.DM.01G046460, Soltu.DM.01G046480, Soltu.DM.02G006510, Soltu.DM.02G006530, Soltu.DM.02G009000, Soltu.DM.03G018100, Soltu.DM.03G031830, Soltu.DM.05G022670, Soltu.DM.05G022690, Soltu.DM.05G022700, Soltu.DM.07G014230, Soltu.DM.08G002950, Soltu.DM.08G023980, Soltu.DM.09G000540, Soltu.DM.10G017770, Soltu.DM.12G004150, Soltu.DM.04G023080, Soltu.DM.10G030010, Soltu.DM.12G007320, Soltu.DM.01G006490, Soltu.DM.01G006500, Soltu.DM.10G029960, Soltu.DM.10G029970, Soltu.DM.10G029990, Soltu.DM.10G030000, Soltu.DM.10G030030, Soltu.DM.10G030040, Soltu.DM.10G030050, Soltu.DM.10G030060, Soltu.DM.01G047320, Soltu.DM.02G028520, Soltu.DM.02G028530, Soltu.DM.02G028540, Soltu.DM.02G028550, Soltu.DM.03G003400, Soltu.DM.04G025040, Soltu.DM.04G025050, Soltu.DM.05G014010, Soltu.DM.08G001680, Soltu.DM.10G014940, Soltu.DM.12G013090
